Organism: Clostridium muellerianum. Proteins placed by automatic annotation (unreviewed entries).

Sub-pathway: S-adenosyl-L-methionine from L-methionine
Step 1 of 1: methionine adenosyltransferase (EC 2.5.1.6). Genes: metK (HBE96_02215, A0A7Y0HN18)
  L-methionine + ATP + H2O = S-adenosyl-L-methionine + phosphate + diphosphate [RHEA:21080]

Pathway: S-adenosyl-L-methionine biosynthesis (amino-acid biosynthesis) in Clostridium muellerianum.
